L-phenylalanine biosynthesis in Candidatus Termititenax persephonae

Class: Amino-acid biosynthesis. Proteins placed by automatic annotation (unreviewed entries).

Sub-pathway: phenylpyruvate from prephenate
Step 1 of 1: prephenate dehydratase (EC 4.2.1.51). Genes: pheA (NO2_0675, A0A388TGX2)
  prephenate + H(+) = 3-phenylpyruvate + CO2 + H2O [RHEA:21648]
